MapMan bin: DNA damage response > nonhomologous end-joining (NHEJ) repair > LIG4-XRCC4 ligase complex
Species: Brassica oleracea
Database: MapMan bin assignment (PLAZA 5.0)
Identifier: 14.4.3
Parent bin: DNA damage response > nonhomologous end-joining (NHEJ) repair
Child terms with annotated genes: DNA damage response > nonhomologous end-joining (NHEJ) repair > LIG4-XRCC4 ligase complex > DNA ligase component LIG4 (1); DNA damage response > nonhomologous end-joining (NHEJ) repair > LIG4-XRCC4 ligase complex > component XRCC4 (1)

DNA damage response > nonhomologous end-joining (NHEJ) repair > LIG4-XRCC4 ligase complex > DNA ligase component LIG4 (1):
- BolC9t57749H

DNA damage response > nonhomologous end-joining (NHEJ) repair > LIG4-XRCC4 ligase complex > component XRCC4 (1):
BolC1t04048H
